# One carbon pool by folate - Nostocales cyanobacterium HT-58-2
KEGG pathway ncn00670
Organism: Nostocales cyanobacterium HT-58-2 (Prokaryotes > Bacteria > Cyanobacteriota > unclassified Nostocales)
Projected from a reference pathway through KEGG orthologs, so not all of it need apply to this organism.
Class: Metabolism > Metabolism of cofactors and vitamins

[C1-unit interconversion, prokaryotes (module M00140, partly present)]
1. Tetrahydrofolate <=> 5,10-Methylenetetrahydrofolate. 5,10-Methylenetetrahydrofolate + Glycine + H2O <=> Tetrahydrofolate + L-Serine (R00945, EC 2.1.2.1). Catalysed by glycine hydroxymethyltransferase: glyA (BZZ01_30895).
2. 5,10-Methylenetetrahydrofolate <=> 5,10-Methenyltetrahydrofolate. 5,10-Methylenetetrahydrofolate + NADP+ <=> 5,10-Methenyltetrahydrofolate + NADPH (R01220, EC 1.5.1.5). Catalysed by methylenetetrahydrofolate dehydrogenase (NADP+) / methenyltetrahydrofolate cyclohydrolase: BZZ01_17695.
3. 5,10-Methenyltetrahydrofolate <=> 10-Formyltetrahydrofolate. 5,10-Methenyltetrahydrofolate + H2O <=> 10-Formyltetrahydrofolate + H+ (R01655, EC 3.5.4.9). Catalysed by methylenetetrahydrofolate dehydrogenase (NADP+) / methenyltetrahydrofolate cyclohydrolase: BZZ01_17695.
4. 10-Formyltetrahydrofolate <=> Tetrahydrofolate. Reaction R00943. No gene is listed for this step.

[Methionine degradation (module M00035, partly present)]
1. L-Methionine => S-Adenosyl-L-methionine. Orthophosphate + Diphosphate + S-Adenosyl-L-methionine <=> ATP + L-Methionine + H2O (R00177, EC 2.5.1.6). Catalysed by S-adenosylmethionine synthetase: BZZ01_01820, BZZ01_03320.
2. S-Adenosyl-L-methionine => S-Adenosyl-L-homocysteine. S-Adenosyl-L-methionine + DNA cytosine <=> S-Adenosyl-L-homocysteine + 5-Methylcytosine in DNA (R04858, EC 2.1.1.37). Catalysed by DNA (cytosine-5)-methyltransferase 1: BZZ01_05040, BZZ01_08755, BZZ01_12700, BZZ01_16525.
3. S-Adenosyl-L-homocysteine => L-Homocysteine. S-Adenosyl-L-homocysteine + H2O <=> Adenosine + L-Homocysteine (R00192, EC 3.13.2.1). Catalysed by adenosylhomocysteinase: BZZ01_13940, BZZ01_32525.
4. L-Serine + L-Homocysteine => L-Cystathionine. Reaction R01290. No gene is listed for this step.

[Further reactions]
* 5-Methyltetrahydrofolate <=> Tetrahydrofolate. 5-Methyltetrahydrofolate + L-Homocysteine <=> Tetrahydrofolate + L-Methionine (R00946, EC 2.1.1.13). Catalysed by 5-methyltetrahydrofolate--homocysteine methyltransferase: BZZ01_29720.
* Tetrahydrofolate <=> 5,10-Methylenetetrahydrofolate. [Protein]-S8-aminomethyldihydrolipoyllysine + Tetrahydrofolate <=> Dihydrolipoylprotein + 5,10-Methylenetetrahydrofolate + Ammonia (R04125, EC 2.1.2.10). Catalysed by glycine cleavage system T protein (aminomethyltransferase): BZZ01_28625.
* 5,10-Methylenetetrahydrofolate <=> Dihydrofolate. dUMP + 5,10-Methylenetetrahydrofolate <=> Dihydrofolate + dTMP (R02101, EC 2.1.1.45). Catalysed by thymidylate synthase: BZZ01_18780.
* 5,10-Methylenetetrahydrofolate => 5-Methyltetrahydrofolate. 5-Methyltetrahydrofolate + NAD+ <=> 5,10-Methylenetetrahydrofolate + NADH + H+ (R07168, EC 1.5.1.54). Catalysed by methylenetetrahydrofolate reductase (NADH): BZZ01_32515.
* 5,10-Methenyltetrahydrofolate => Folinic acid. Folinic acid <=> 5,10-Methenyltetrahydrofolate + H2O (R02300, EC 2.1.2.10). Catalysed by glycine cleavage system T protein (aminomethyltransferase): BZZ01_28625.
* Folinic acid => 5,10-Methenyltetrahydrofolate. ATP + Folinic acid + H+ <=> ADP + Orthophosphate + 5,10-Methenyltetrahydrofolate (R02301, EC 6.3.3.2). Catalysed by 5-formyltetrahydrofolate cyclo-ligase: BZZ01_02385.
* 5,10-Methenyltetrahydrofolate => Tetrahydrofolate. 5'-Phosphoribosylglycinamide + 5,10-Methenyltetrahydrofolate + H2O <=> 5'-Phosphoribosyl-N-formylglycinamide + Tetrahydrofolate (R04326, EC 2.1.2.2). Catalysed by phosphoribosylglycinamide formyltransferase 1: BZZ01_08940.
* 10-Formyltetrahydrofolate => Tetrahydrofolate. 10-Formyltetrahydrofolate + H2O <=> Formate + Tetrahydrofolate (R00944, EC 3.5.1.10). Catalysed by formyltetrahydrofolate deformylase: BZZ01_21565.
* 10-Formyltetrahydrofolate <=> Tetrahydrofolate. 10-Formyltetrahydrofolate + 5'-Phosphoribosylglycinamide <=> Tetrahydrofolate + 5'-Phosphoribosyl-N-formylglycinamide (R04325, EC 2.1.2.2). Catalysed by phosphoribosylglycinamide formyltransferase 1: BZZ01_08940.
* 10-Formyltetrahydrofolate <=> Tetrahydrofolate. 10-Formyltetrahydrofolate + 1-(5'-Phosphoribosyl)-5-amino-4-imidazolecarboxamide <=> Tetrahydrofolate + 1-(5'-Phosphoribosyl)-5-formamido-4-imidazolecarboxamide (R04560, EC 2.1.2.3). Catalysed by phosphoribosylaminoimidazolecarboxamide formyltransferase / IMP cyclohydrolase: BZZ01_09070.

[Other genes on the map]
* BZZ01_28615: glycine dehydrogenase (aminomethyl-transferring) [K00281; EC 1.4.4.2]
* BZZ01_08280: dihydrolipoyl dehydrogenase [K00382; EC 1.8.1.4]
* BZZ01_28620: glycine cleavage system protein H [K02437]

[Modules complete in this genome]
* Glycine cleavage system (M00621)
